One subsystem of EMBL GEMs Acidomonas methanolica NBRC 104435 MB58, a genome-scale metabolic model of Acidomonas methanolica NBRC 104435 MB58: 10 reactions and 7 genes.
The model file names no subsystems; reactions are grouped by the subsystem or pathway that their identifiers have in BiGG, VMH, KEGG or MetaCyc, so a group may be only a fragment of its pathway.

reaction | equation | compartment | EC | gene rule | PMID
D-serine dehydrogenase | NADP+ + D-Serine ⇌ 2-Aminomalonate semialdehyde + H+ + NADPH | cytosol | - | WP_042057452.1 | -
L-serine dehydrogenase | NADP+ + L-Serine ⇌ 2-Aminomalonate semialdehyde + H+ + NADPH | cytosol | 1.1.1.276 | WP_042057452.1 | -
Glycerate kinase | ATP + (R)-Glycerate → D-Glycerate 2-phosphate + ADP + H+ | cytosol | 2.7.1.31 | - | -
Phosphoglycerate dehydrogenase | 3-Phospho-D-glycerate + NAD+ → 3-Phosphohydroxypyruvate + H+ + NADH | cytosol | 1.1.1.95 | WP_042058311.1 | -
Phosphoserine transaminase | 3-Phosphohydroxypyruvate + L-Glutamate → 2-Oxoglutarate + O-Phospho-L-serine | cytosol | 2.6.1.52 | WP_042059829.1 | -
Phosphoserine phosphatase (L-serine) | H2O + O-Phospho-L-serine → Phosphate + L-Serine | cytosol | 3.1.3.3 | WP_042061502.1 | -
Glycine hydroxymethyltransferase, reversible | L-Serine + 5,6,7,8-Tetrahydrofolate ⇌ Glycine + H2O + 5,10-Methylenetetrahydrofolate | cytosol | 2.1.2.1 | WP_042055334.1 | -
Glycine C-acetyltransferase | Acetyl-CoA + Glycine ⇌ L-2-Amino-3-oxobutanoate + CoA | cytosol | 2.3.1.37 | - | -
L-serine deaminase | L-Serine → Ammonium + Pyruvate | cytosol | 4.3.1.19 | WP_042061939.1 | -
Sarcosine oxidase | H2O + O2 + Sarcosine → Formaldehyde + Glycine + Hydrogen peroxide | cytosol | 1.5.3.1 | WP_042055144.1 | -

Subsystem: Glycine and Serine Metabolism